Pathway: Glycerolipid metabolism - Chryseobacterium indoltheticum
KEGG pathway cil00561
Organism: Chryseobacterium indoltheticum (Prokaryotes > Bacteria > Bacteroidota > Chryseobacterium)
Derived from the reference map by orthology, which does not show that the pathway is active here.
Class: Metabolism > Lipid metabolism

Reactions:
1-Acyl-sn-glycerol 3-phosphate => Phosphatidate. Phosphatidate + CoA <=> 1-Acyl-sn-glycerol 3-phosphate + Acyl-CoA (R02241, EC 2.3.1.51). Catalysed by 1-acyl-sn-glycerol-3-phosphate acyltransferase: EG358_18255.
D-Glyceraldehyde <=> D-Glycerate. D-Glyceraldehyde + NAD+ + H2O <=> D-Glycerate + NADH + H+ (R01752, EC 1.2.1.3). Catalysed by aldehyde dehydrogenase (NAD+): EG358_13250.
Glycerol <=> D-Glyceraldehyde. Glycerol + NADP+ <=> D-Glyceraldehyde + NADPH + H+ (R01041, EC 1.1.1.2). Catalysed by alcohol dehydrogenase (NADP+): EG358_18510.
